# Lysine biosynthesis - Helicobacter ailurogastricus
KEGG pathway hail00300
Organism: Helicobacter ailurogastricus (Prokaryotes > Bacteria > Campylobacterota > Helicobacter)
Genes are placed on KEGG's reference pathway by orthology. The organism may not use every step.
Class: Metabolism > Amino acid metabolism

Lysine biosynthesis, succinyl-DAP pathway, aspartate => lysine (module M00016, partly present):
Step 1: L-Aspartate => 4-Phospho-L-aspartate. ATP + L-Aspartate <=> ADP + 4-Phospho-L-aspartate (R00480, EC 2.7.2.4). Catalysed by aspartate kinase: lysC (ASB7_02970).
Step 2: 4-Phospho-L-aspartate => L-Aspartate 4-semialdehyde. L-Aspartate 4-semialdehyde + Orthophosphate + NADP+ <=> 4-Phospho-L-aspartate + NADPH + H+ (R02291, EC 1.2.1.11). Catalysed by aspartate-semialdehyde dehydrogenase: asd (ASB7_06600).
Step 3: L-Aspartate 4-semialdehyde => (2S,4S)-4-Hydroxy-2,3,4,5-tetrahydrodipicolinate. L-Aspartate 4-semialdehyde + Pyruvate <=> (2S,4S)-4-Hydroxy-2,3,4,5-tetrahydrodipicolinate + H2O (R10147, EC 4.3.3.7). Catalysed by 4-hydroxy-tetrahydrodipicolinate synthase: dapA (ASB7_10890).
Step 4: (2S,4S)-4-Hydroxy-2,3,4,5-tetrahydrodipicolinate => 2,3,4,5-Tetrahydrodipicolinate. 2,3,4,5-Tetrahydrodipicolinate + NAD+ + H2O <=> (2S,4S)-4-Hydroxy-2,3,4,5-tetrahydrodipicolinate + NADH + H+ (R04198, EC 1.17.1.8). Catalysed by 4-hydroxy-tetrahydrodipicolinate reductase: dapB (ASB7_02510). Alternatively: 2,3,4,5-Tetrahydrodipicolinate + NADP+ + H2O <=> (2S,4S)-4-Hydroxy-2,3,4,5-tetrahydrodipicolinate + NADPH + H+ (R04199, EC 1.17.1.8). Catalysed by 4-hydroxy-tetrahydrodipicolinate reductase: dapB.
Step 5: 2,3,4,5-Tetrahydrodipicolinate => N-Succinyl-2-L-amino-6-oxoheptanedioate. Succinyl-CoA + 2,3,4,5-Tetrahydrodipicolinate + H2O <=> CoA + N-Succinyl-2-L-amino-6-oxoheptanedioate (R04365, EC 2.3.1.117). Catalysed by 2,3,4,5-tetrahydropyridine-2,6-dicarboxylate N-succinyltransferase: dapD (ASB7_00580).
Step 6: N-Succinyl-2-L-amino-6-oxoheptanedioate <=> N-Succinyl-LL-2,6-diaminoheptanedioate. Reaction R04475. No gene is listed for this step.
Step 7: N-Succinyl-LL-2,6-diaminoheptanedioate => LL-2,6-Diaminoheptanedioate. N-Succinyl-LL-2,6-diaminoheptanedioate + H2O <=> Succinate + LL-2,6-Diaminoheptanedioate (R02734, EC 3.5.1.18). Catalysed by succinyl-diaminopimelate desuccinylase: dapE (ASB7_09260).
Step 8: LL-2,6-Diaminoheptanedioate <=> meso-2,6-Diaminoheptanedioate (R02735, EC 5.1.1.7). Catalysed by diaminopimelate epimerase: dapF (ASB7_05670).
Step 9: meso-2,6-Diaminoheptanedioate => L-Lysine. meso-2,6-Diaminoheptanedioate <=> L-Lysine + CO2 (R00451, EC 4.1.1.20). Catalysed by diaminopimelate decarboxylase: ASB7_04100.

Further reactions:
  meso-2,6-Diaminoheptanedioate => UDP-N-acetylmuramoyl-L-alanyl-gamma-D-glutamyl-meso-2,6-diaminopimelate. ATP + UDP-N-acetylmuramoyl-L-alanyl-D-glutamate + meso-2,6-Diaminoheptanedioate <=> ADP + Orthophosphate + UDP-N-acetylmuramoyl-L-alanyl-gamma-D-glutamyl-meso-2,6-diaminopimelate (R02788, EC 6.3.2.13). Catalysed by UDP-N-acetylmuramoyl-L-alanyl-D-glutamate--2,6-diaminopimelate ligase: murE (ASB7_13000).
  UDP-N-acetylmuramoyl-L-alanyl-gamma-D-glutamyl-meso-2,6-diaminopimelate => UDP-N-acetylmuramoyl-L-alanyl-D-glutamyl-6-carboxy-L-lysyl-D-alanyl-D-alanine. ATP + UDP-N-acetylmuramoyl-L-alanyl-gamma-D-glutamyl-meso-2,6-diaminopimelate + D-Alanyl-D-alanine <=> ADP + Orthophosphate + UDP-N-acetylmuramoyl-L-alanyl-D-glutamyl-6-carboxy-L-lysyl-D-alanyl-D-alanine (R04617, EC 6.3.2.10). Catalysed by UDP-N-acetylmuramoyl-tripeptide--D-alanyl-D-alanine ligase: ASB7_11220.
  L-Homoserine <=> L-Aspartate 4-semialdehyde. L-Homoserine + NAD+ <=> L-Aspartate 4-semialdehyde + NADH + H+ (R01773, EC 1.1.1.3). Catalysed by homoserine dehydrogenase: ASB7_02460.
  L-Homoserine <=> L-Aspartate 4-semialdehyde. L-Homoserine + NADP+ <=> L-Aspartate 4-semialdehyde + NADPH + H+ (R01775, EC 1.1.1.3). Catalysed by homoserine dehydrogenase: ASB7_02460.

Compounds on the reference map, across all species:
Acetyl-CoA; 2-Oxoglutarate; L-Lysine; L-Aspartate; L-Homoserine; 2-Oxoadipate; L-Aspartate 4-semialdehyde; N6-(L-1,3-Dicarboxypropyl)-L-lysine; LL-2,6-Diaminoheptanedioate; meso-2,6-Diaminoheptanedioate; L-2-Aminoadipate; (R)-2-Hydroxybutane-1,2,4-tricarboxylate; 4-Phospho-L-aspartate; L-2-Amino-6-oxoheptanedioate; 2,3,4,5-Tetrahydrodipicolinate; (Z)-But-1-ene-1,2,4-tricarboxylate; L-2-Aminoadipate 6-semialdehyde; N6-Acetyl-LL-2,6-diaminoheptanedioate; N-Succinyl-LL-2,6-diaminoheptanedioate; N-Succinyl-2-L-amino-6-oxoheptanedioate; UDP-N-acetylmuramoyl-L-alanyl-gamma-D-glutamyl-meso-2,6-diaminopimelate; UDP-N-acetylmuramoyl-L-alanyl-D-glutamyl-6-carboxy-L-lysyl-D-alanyl-D-alanine; alpha-Aminoadipoyl-S-acyl enzyme; N-Acetyl-L-2-amino-6-oxopimelate; L-2-Aminoadipate adenylate; Homoisocitrate; L-Pyrrolysine; LysW-gamma-L-alpha-aminoadipate; LysW-gamma-L-alpha-aminoadipyl 6-phosphate; LysW-gamma-L-alpha-aminoadipate 6-semialdehyde; LysW-gamma-L-lysine; (2S,4S)-4-Hydroxy-2,3,4,5-tetrahydrodipicolinate; (2R,3R)-3-Methylornithine; (2R,3R)-3-Methylornithinyl-N6-lysine; (2R,3R)-3-Methylglutamyl-5-semialdehyde-N6-lysine

Related pathways:
  Glycolysis / Gluconeogenesis; Citrate cycle (TCA cycle); Alanine, aspartate and glutamate metabolism; Glycine, serine and threonine metabolism; Lysine degradation; Peptidoglycan biosynthesis; Pyruvate metabolism
